UDP-alpha-D-xylose biosynthesis in Lanius ludovicianus

Class: Nucleotide-sugar biosynthesis. Proteins placed by automatic annotation (unreviewed entries).

Sub-pathway: UDP-alpha-D-xylose from UDP-alpha-D-glucuronate
Step 1 of 1: UDP-glucuronate decarboxylase (EC 4.1.1.35). Genes: Uxs1 (LANLUD_R04878, A0A7K5RIH4)
  UDP-alpha-D-glucuronate + H(+) = UDP-alpha-D-xylose + CO2 [RHEA:23916]
